# Styrene degradation - Cupriavidus basilensis
KEGG pathway cbw00643
Organism: Cupriavidus basilensis (Prokaryotes > Bacteria > Betaproteobacteria > Cupriavidus)
The steps and any description are KEGG's general ones. This genome's genes are matched to them by orthology.
Class: Metabolism > Xenobiotics biodegradation and metabolism

Reactions
- Homogentisate => 4-Maleylacetoacetate. Homogentisate + Oxygen <=> 4-Maleylacetoacetate (R02519, EC 1.13.11.5). Catalysed by homogentisate 1,2-dioxygenase: RR42_s2190.
- 4-Maleylacetoacetate <=> 4-Fumarylacetoacetate (R03181, EC 5.2.1.2). Catalysed by maleylacetoacetate isomerase: RR42_m0402, RR42_s2030.
- 4-Fumarylacetoacetate => Fumarate + Acetoacetate. Acetoacetate + Fumarate <=> 4-Fumarylacetoacetate + H2O (R01364, EC 3.7.1.2). Catalysed by fumarylacetoacetase: RR42_m1997, RR42_s2188; fumarylacetoacetate (FAA) hydrolase: RR42_m0145, RR42_m3383.
- Acrylic acid => Propenoyl-CoA. Acetyl-CoA + Acrylic acid <=> Acetate + Propenoyl-CoA (R05509, EC 2.8.3.12). Catalysed by glutaconate CoA-transferase, subunit B: RR42_s2334.
- Lactoyl-CoA => (S)-Lactate. Lactoyl-CoA + Acetate <=> (S)-Lactate + Acetyl-CoA (R05508, EC 2.8.3.1). Catalysed by propionate CoA-transferase: RR42_m2160, RR42_m3016.
- Acrylonitrile => Acrylamide. Acrylamide <=> Acrylonitrile + H2O (R05379, EC 4.2.1.84). Catalysed by nitrile hydratase subunit alpha: RR42_s1766; nitrile hydratase subunit beta: RR42_s1767.
- Acrylamide => Acrylic acid. Acrylic acid + Ammonia <=> Acrylamide + H2O (R05551, EC 3.5.1.4). Catalysed by amidase: RR42_m1604, RR42_s0271, RR42_s1596, RR42_s3195, RR42_s3226.
- 3-Vinylcatechol => 2-Hydroxy-6-oxoocta-2,4,7-trienoate. 3-Vinylcatechol + Oxygen <=> 2-Hydroxy-6-oxoocta-2,4,7-trienoate (R05404, EC 1.13.11.2). Catalysed by catechol 2,3-dioxygenase: RR42_s2486.
- Phenylacetaldehyde => Phenylacetic acid. Phenylacetaldehyde + NAD+ + H2O <=> Phenylacetic acid + NADH + H+ (R02536, EC 1.2.1.39). Catalysed by phenylacetaldehyde dehydrogenase: RR42_s2371.
- Phenylacetonitrile => 2-Phenylacetamide. Phenylacetonitrile + H2O <=> 2-Phenylacetamide (R07854, EC 4.2.1.84). Catalysed by nitrile hydratase subunit alpha: RR42_s1766; nitrile hydratase subunit beta: RR42_s1767.
- 2-Phenylacetamide => Phenylacetic acid. 2-Phenylacetamide + H2O <=> Phenylacetic acid + Ammonia (R02540, EC 3.5.1.4). Catalysed by amidase: RR42_m1604, RR42_s0271, RR42_s1596, RR42_s3195, RR42_s3226.
- Phenylacetonitrile => Phenylacetic acid. Phenylacetonitrile + 2 H2O <=> Phenylacetic acid + Ammonia (R07855, EC 3.5.5.1). Catalysed by nitrilase: RR42_s2583.
